MapMan bin: RNA biosynthesis > RNA polymerase III-dependent transcription > TFIIIf transcription factor heterodimer > small subunit
Species: Setaria italica
Database: MapMan bin assignment (PLAZA 5.0)
Identifier: 15.4.6.1
Parent bin: RNA biosynthesis > RNA polymerase III-dependent transcription > TFIIIf transcription factor heterodimer

Genes assigned to this bin (1):
- Seita.6G100400
